Aromatic Compounds Degradation, B Ketoadipate pathway in Mucilaginibacter lappiensis ATCC BAA 1855
Subsystem of EMBL GEMs Mucilaginibacter lappiensis ATCC BAA 1855, a genome-scale metabolic model of Mucilaginibacter lappiensis ATCC BAA 1855. It holds 4 reactions and 2 genes.
The model file names no subsystems; reactions are grouped by the subsystem or pathway that their identifiers have in BiGG, VMH, KEGG or MetaCyc, so a group may be only a fragment of its pathway.

1. 3-oxoadipate enol-lactone hydrolase (OXOAEL), EC 3.1.1.24
   H2O + 5-Oxo-4,5-dihydrofuran-2-acetate → H+ + 3-Oxoadipate  (cytosol)
   Genes: WP_076369426.1 or WP_076374121.1

2. 3-oxoadipate CoA-transferase (3OADPCOAT), EC 2.8.3.6
   Succinyl-CoA + 3-Oxoadipate → 3-Oxoadipyl-CoA + Succinate  (cytosol)

3. Protocatechuate 3 4 dioxygenase (PCADYOX), EC 1.13.11.3
   O2 + 3,4-Dihydroxybenzoate → 2 H+ + Cis,cis-Butadiene-1,2,4-tricarboxylate  (cytosol)

4. MUCCY kt (MUCCY_kt), EC 5.5.1.2
   H+ + Cis,cis-Butadiene-1,2,4-tricarboxylate → 4-Carboxymuconolactone  (cytosol)